Photosynthesis > photophosphorylation > cytochrome b6/f complex > assembly > assembly factor (DAC)
Panicum hallii, MapMan bin assignment (PLAZA 5.0)

Identifier: 1.1.2.9.6
Parent bin: Photosynthesis > photophosphorylation > cytochrome b6/f complex > assembly

Genes assigned to this bin (1):
- Pahal.5G120800
